Organism: Homo sapiens
Evidence: text mining, prediction, high-throughput screens or automatic expansion of pathway diagrams; not curated as such by hand

Text-mined or predicted regulation:
- Transcription factors without a cited paper, each regulates transcription of [this gene product]: CTCF, E2F1, EGR1 [PAZAR, DoRothEA confidence D]; TFAP2C [HOCOMOCO, PAZAR, DoRothEA confidence C]

Target: S100A7A
Identifier: Q86SG5
Protein name: Protein S100-A7A